Organism: Cohnella faecalis. Proteins placed by automatic annotation (unreviewed entries).

Other members. Genes: D3H35_10875 (A0A398CMA7)

Pathway: ppGpp biosynthesis (purine metabolism) in Cohnella faecalis.
